# PH01000358G0250 targets

Organism: Phyllostachys heterocycla
Source: PlantRegMap
Method: promoter scan with the factor's binding motif, no further support

Genes with the motif in their promoter (404):
PH01000000G1450, PH01000000G5190, PH01000001G2310, PH01000001G2560, PH01000002G2840, PH01000003G2570, PH01000005G1950, PH01000006G0910, PH01000007G2100, PH01000008G1540, PH01000010G0220, PH01000015G2360, PH01000015G2370, PH01000015G2440, PH01000015G2450, PH01000018G0380, PH01000019G1310, PH01000020G0320, PH01000021G0630, PH01000025G1910, PH01000025G1990, PH01000026G2310, PH01000029G2170, PH01000034G0410, PH01000036G1230,
PH01000038G1330, PH01000038G1340, PH01000038G1550, PH01000038G1600, PH01000040G0370, PH01000041G0120, PH01000045G0160, PH01000045G0170, PH01000045G0230, PH01000045G0490, PH01000047G0470, PH01000047G1060, PH01000047G1750, PH01000047G2000, PH01000048G1370, PH01000052G1210, PH01000053G1250, PH01000056G0750, PH01000056G0770, PH01000057G0190, PH01000058G2000, PH01000058G2230, PH01000061G0670, PH01000064G2060, PH01000068G0870,
PH01000070G0530, PH01000073G1270, PH01000076G1640, PH01000077G0950, PH01000078G0520, PH01000081G0920, PH01000081G2170, PH01000090G0560, PH01000094G1430, PH01000097G0840, PH01000098G0260, PH01000098G1190, PH01000101G1660, PH01000103G1050, PH01000104G1310, PH01000106G1090, PH01000109G0220, PH01000109G0780, PH01000111G0580, PH01000112G1060, PH01000113G0280, PH01000118G1310, PH01000119G0600, PH01000120G1030, PH01000122G0400,
PH01000122G1760, PH01000131G0820, PH01000138G1440, PH01000140G0150, PH01000140G1040, PH01000141G0660, PH01000145G1540, PH01000148G1280, PH01000152G0680, PH01000157G1340, PH01000165G1570, PH01000166G1330, PH01000170G1110, PH01000182G0490, PH01000184G0240, PH01000195G0060, PH01000197G0050, PH01000197G0740, PH01000203G0060, PH01000205G0480, PH01000206G0790, PH01000206G1060, PH01000207G1070, PH01000210G0210, PH01000213G0890,
PH01000215G0610, PH01000223G0650, PH01000227G1420, PH01000229G0460, PH01000235G0700, PH01000240G0740, PH01000241G0930, PH01000243G0860, PH01000258G0070, PH01000266G0590, PH01000268G0700, PH01000279G0450, PH01000280G0350, PH01000281G0080, PH01000282G0020, PH01000284G0940, PH01000287G0340, PH01000289G0900, PH01000294G0290, PH01000299G0480, PH01000302G0440, PH01000303G0590, PH01000303G0900, PH01000306G0940, PH01000308G0670,
PH01000317G0170, PH01000317G0970, PH01000322G0030, PH01000323G0020, PH01000328G0140, PH01000328G0180, PH01000332G0350, PH01000339G0820, PH01000343G0400, PH01000350G0380, PH01000356G0350, PH01000356G0360, PH01000364G1150, PH01000367G0860, PH01000376G0870, PH01000377G0380, PH01000386G1020, PH01000402G0730, PH01000410G0760, PH01000418G0440, PH01000423G1010, PH01000424G0770, PH01000436G0460, PH01000449G0940, PH01000459G0200,
PH01000461G0290, PH01000464G0670, PH01000473G0620, PH01000474G0110, PH01000474G0160, PH01000478G0130, PH01000487G0940, PH01000490G1100, PH01000492G0110, PH01000496G0880, PH01000505G0810, PH01000512G0590, PH01000519G0390, PH01000523G0410, PH01000548G0750, PH01000560G0590, PH01000561G0530, PH01000581G0090, PH01000582G0630, PH01000612G0460, PH01000625G0360, PH01000629G0140, PH01000632G0430, PH01000674G0560, PH01000693G0240,
PH01000705G0050, PH01000711G0510, PH01000726G0380, PH01000727G0540, PH01000731G0510, PH01000741G0460, PH01000753G0240, PH01000754G0680, PH01000762G0770, PH01000764G0650, PH01000767G0620, PH01000772G0330, PH01000778G0650, PH01000783G0510, PH01000784G0100, PH01000790G0590, PH01000795G0620, PH01000798G0100, PH01000804G0640, PH01000809G0020, PH01000809G0120, PH01000823G0730, PH01000823G0740, PH01000824G0360, PH01000826G0190,
PH01000834G0140, PH01000848G0020, PH01000848G0070, PH01000860G0590, PH01000869G0310, PH01000881G0580, PH01000893G0520, PH01000895G0090, PH01000900G0290, PH01000908G0230, PH01000925G0290, PH01000929G0560, PH01000932G0110, PH01000933G0590, PH01000954G0350, PH01000955G0440, PH01000958G0080, PH01000974G0330, PH01000975G0430, PH01000977G0420, PH01000990G0180, PH01001005G0060, PH01001008G0410, PH01001010G0180, PH01001016G0360,
PH01001018G0390, PH01001027G0150, PH01001037G0090, PH01001048G0050, PH01001053G0490, PH01001054G0260, PH01001075G0390, PH01001080G0410, PH01001096G0520, PH01001102G0310, PH01001136G0490, PH01001138G0130, PH01001138G0250, PH01001141G0250, PH01001143G0550, PH01001158G0670, PH01001174G0310, PH01001189G0340, PH01001201G0010, PH01001202G0260, PH01001203G0560, PH01001208G0080, PH01001223G0200, PH01001230G0390, PH01001244G0440,
PH01001278G0250, PH01001299G0390, PH01001302G0450, PH01001310G0330, PH01001313G0310, PH01001319G0360, PH01001320G0420, PH01001324G0200, PH01001351G0460, PH01001359G0130, PH01001391G0410, PH01001429G0150, PH01001437G0390, PH01001493G0410, PH01001507G0240, PH01001507G0250, PH01001521G0050, PH01001523G0410, PH01001540G0210, PH01001546G0030, PH01001551G0360, PH01001554G0250, PH01001577G0380, PH01001606G0180, PH01001623G0370,
PH01001630G0210, PH01001634G0210, PH01001638G0260, PH01001640G0010, PH01001659G0050, PH01001662G0160, PH01001666G0060, PH01001678G0360, PH01001691G0160, PH01001710G0190, PH01001712G0250, PH01001747G0040, PH01001764G0070, PH01001786G0150, PH01001818G0340, PH01001843G0240, PH01001857G0270, PH01001858G0410, PH01001865G0050, PH01001868G0090, PH01001870G0200, PH01001876G0110, PH01001905G0370, PH01001906G0260, PH01001976G0030,
PH01001977G0150, PH01001981G0090, PH01001981G0270, PH01001995G0390, PH01002010G0100, PH01002021G0210, PH01002038G0020, PH01002067G0020, PH01002097G0170, PH01002106G0200, PH01002107G0090, PH01002152G0120, PH01002178G0130, PH01002201G0230, PH01002206G0060, PH01002207G0090, PH01002207G0100, PH01002207G0300, PH01002238G0120, PH01002251G0100, PH01002259G0210, PH01002279G0120, PH01002283G0050, PH01002311G0210, PH01002342G0080,
PH01002353G0060, PH01002355G0140, PH01002482G0220, PH01002493G0240, PH01002497G0180, PH01002507G0180, PH01002522G0180, PH01002550G0300, PH01002605G0250, PH01002608G0210, PH01002626G0260, PH01002653G0190, PH01002711G0020, PH01002711G0230, PH01002712G0070, PH01002723G0240, PH01002730G0170, PH01002733G0270, PH01002784G0150, PH01002823G0320, PH01002847G0050, PH01002858G0120, PH01002985G0130, PH01003009G0050, PH01003011G0180,
PH01003022G0040, PH01003028G0260, PH01003045G0080, PH01003050G0180, PH01003059G0250, PH01003063G0260, PH01003095G0090, PH01003125G0040, PH01003284G0030, PH01003309G0170, PH01003312G0210, PH01003397G0070, PH01003460G0070, PH01003464G0010, PH01003492G0210, PH01003570G0070, PH01003718G0150, PH01003852G0090, PH01003894G0090, PH01003925G0070, PH01003943G0110, PH01003979G0100, PH01003995G0080, PH01004043G0020, PH01004123G0020,
PH01004272G0160, PH01004348G0070, PH01004351G0010, PH01004580G0040, PH01004591G0010, PH01004603G0020, PH01004624G0020, PH01004647G0040, PH01004795G0010, PH01004884G0060, PH01004955G0040, PH01004985G0040, PH01005158G0040, PH01005618G0050, PH01005993G0050, PH01006123G0020, PH01006302G0080, PH01006774G0060, PH01007532G0010, PH01007662G0010, PH01007874G0040, PH01008070G0030, PH01008259G0010, PH01009069G0010, PH01013505G0010,
PH01016501G0010, PH01033884G0010, PH01034140G0010, PH01161271G0010
